Organism: Pseudomonas berkeleyensis. Proteins placed by automatic annotation (unreviewed entries).

Sub-pathway: (S)-malate from isocitrate
Step 2 of 2: malate synthase (EC 2.3.3.9). Genes: glcB (HS968_23075, A0A7G5DM90), glcB (HS968_01015, A0A7G5DPJ2)
  glyoxylate + acetyl-CoA + H2O = (S)-malate + CoA + H(+) [RHEA:18181]

Pathway: glyoxylate cycle (carbohydrate metabolism) in Pseudomonas berkeleyensis.
